Pathway: Peroxisome - Methylomonas paludis
KEGG pathway mpad04146
Organism: Methylomonas paludis (Prokaryotes > Bacteria > other Gammaproteobacteria > Methylomonas)
Genes are placed on KEGG's reference pathway by orthology. The organism may not use every step.
Class: Cellular Processes > Transport and catabolism

Peroxisomes are essential organelles that play a key role in redox signalling and lipid homeostasis. They contribute to many crucial metabolic processes such as fatty acid oxidation, biosynthesis of ether lipids and free radical detoxification. The biogenesis of peroxisomes starts with the early peroxins PEX3, PEX16 and PEX19 and proceeds via several steps. The import of membrane proteins into peroxisomes needs PEX19 for recognition, targeting and insertion via docking at PEX3. Matrix proteins in the cytosol are recognized by peroxisomal targeting signals (PTS) and transported to the docking complex at the peroxisomal membrane. Peroxisomes' deficiencies lead to severe and often fatal inherited peroxisomal disorders (PD). PDs are usually classified in two groups. The first group is disorders of peroxisome biogenesis which include Zellweger syndrome, and the second group is single peroxisomal enzyme deficiencies.

## Genes
* KEF85_03340: aminotransferase class V-fold PLP-dependent enzyme [K00830; EC 2.6.1.44, 2.6.1.45, 2.6.1.51]
* sodB (KEF85_01465): superoxide dismutase [Fe] [K04564; EC 1.15.1.1]
